Organism: Miscanthus sinensis
Source: MapMan bin assignment (PLAZA 5.0)

Nucleoporin (6):
Misin04G399500, Misin03G364700, Misin02G433300, Misin02G433200, Misin02G433400, Misin01G434300

Nucleoporin (2):
Misin18G256300, Misin19G233300

MapMan bin: Protein translocation > nucleus > nucleocytoplasmic transport > nuclear pore complex (NPC) > cytoplasmic filaments
Identifier: 23.5.1.1.7
Parent bin: Protein translocation > nucleus > nucleocytoplasmic transport > nuclear pore complex (NPC)
Child terms with annotated genes: Protein translocation > nucleus > nucleocytoplasmic transport > nuclear pore complex (NPC) > cytoplasmic filaments > nucleoporin (NUP214) (6); Protein translocation > nucleus > nucleocytoplasmic transport > nuclear pore complex (NPC) > cytoplasmic filaments > nucleoporin (CG1) (2)
